Sporosarcina_sp__MAG_01__testmultiplegenomes_RAST_fbamodel_SEED_model (TheMEMOLab/SalmonMicrobialGenomeAtlas_SMGA): Methane metabolism
Organism: Sporosarcina sp.
4 reactions and 3 genes.
The model file names no subsystems; reactions are grouped by the subsystem or pathway that their identifiers have in BiGG, VMH, KEGG or MetaCyc, so a group may be only a fragment of its pathway.

1. S-(hydroxymethyl)glutathione synthase, EC 4.4.1.22
   GSH + Formaldehyde ⇌ S-(Hydroxymethyl)glutathione  (cytosol_0)
   Genes: unknown gene

2. ATP:D-fructose-6-phosphate 1-phosphotransferase, EC 2.7.1.11
   ATP + D-fructose-6-phosphate → ADP + H+ + D-fructose-1,6-bisphosphate  (cytosol_0)
   Genes: Sporosarcina_sp._MAG_01__testmultiplegenomes.RAST.CDS.79

3. D-Fructose-1,6-bisphosphate 1-phosphohydrolase, EC 3.1.3.11
   H2O + D-fructose-1,6-bisphosphate → Phosphate + D-fructose-6-phosphate  (cytosol_0)
   Genes: Sporosarcina_sp._MAG_01__testmultiplegenomes.RAST.CDS.26

4. D fructose 1 6 bisphosphate D glyceraldehyde 3 phosphate lyase glycerone phosphate forming, EC 4.1.2.13
   D-fructose-1,6-bisphosphate ⇌ Glycerone-phosphate + Glyceraldehyde3-phosphate  (cytosol_0)
   Genes: Sporosarcina_sp._MAG_01__testmultiplegenomes.RAST.CDS.114